Organism: Populus trichocarpa
Source: MapMan bin assignment (PLAZA 5.0)

Genes assigned to this bin (1):
- LOC7458755 (aldehyde dehydrogenase family 2 member C4)

MapMan bin: Cell wall organisation > cell wall hydroxycinnamic acids > hydroxycinnamaldehyde dehydrogenase
Identifier: 21.5.1
Parent bin: Cell wall organisation > cell wall hydroxycinnamic acids
